Organism: Linum usitatissimum
Source: PlantRegMap

Targets with a motif in a conserved element (76):
Lus10018618.g, Lus10036333.g, Lus10040823.g, Lus10005850.g, Lus10037608.g, Lus10027538.g, Lus10004273.g, Lus10014115.g, Lus10041862.g, Lus10019159.g, Lus10022543.g, Lus10002854.g, Lus10020241.g, Lus10014260.g, Lus10041419.g, Lus10014565.g, Lus10002905.g, Lus10016555.g, Lus10000717.g, Lus10011744.g, Lus10030594.g, Lus10021945.g, Lus10017610.g, Lus10022009.g, Lus10018582.g,
Lus10033010.g, Lus10017412.g, Lus10012655.g, Lus10015398.g, Lus10017919.g, Lus10008509.g, Lus10019239.g, Lus10029212.g, Lus10036605.g, Lus10028668.g, Lus10039295.g, Lus10019367.g, Lus10011671.g, Lus10014963.g, Lus10001151.g, Lus10017873.g, Lus10008508.g, Lus10027981.g, Lus10004641.g, Lus10028210.g, Lus10040239.g, Lus10028067.g, Lus10039813.g, Lus10019948.g, Lus10042709.g,
Lus10023795.g, Lus10042256.g, Lus10015237.g, Lus10035291.g, Lus10038942.g, Lus10022547.g, Lus10012899.g, Lus10004785.g, Lus10005454.g, Lus10034659.g, Lus10010789.g, Lus10037134.g, Lus10011976.g, Lus10002021.g, Lus10020725.g, Lus10022447.g, Lus10008616.g, Lus10026998.g, Lus10025960.g, Lus10030895.g, Lus10009656.g, Lus10027835.g, Lus10034287.g, Lus10006460.g, Lus10029409.g,
Lus10028818.g

Regulon: Lus10041600.g targets
